# RNA biosynthesis > RNA polymerase II-dependent transcription > transcription elongation > SPT4-SPT5 transcription elongation complex

Organism: Prasinoderma coloniale
Source: MapMan bin assignment (PLAZA 5.0)

RNA biosynthesis > RNA polymerase II-dependent transcription > transcription elongation > SPT4-SPT5 transcription elongation complex > component SPT4 (1):
PRCOL_00005197

RNA biosynthesis > RNA polymerase II-dependent transcription > transcription elongation > SPT4-SPT5 transcription elongation complex > component SPT5 (1):
PRCOL_00007040

Identifier: 15.3.5.3
Parent bin: RNA biosynthesis > RNA polymerase II-dependent transcription > transcription elongation
Child terms with annotated genes: RNA biosynthesis > RNA polymerase II-dependent transcription > transcription elongation > SPT4-SPT5 transcription elongation complex > component SPT4 (1); RNA biosynthesis > RNA polymerase II-dependent transcription > transcription elongation > SPT4-SPT5 transcription elongation complex > component SPT5 (1)
